# Propanoate metabolism - Buttiauxella agrestis
KEGG pathway bage00640
Organism: Buttiauxella agrestis (Prokaryotes > Bacteria > Enterobacteria > Buttiauxella)
Genes are placed on KEGG's reference pathway by orthology. The organism may not use every step.
Only part of this genome's gene assignments is listed here.
Class: Metabolism > Carbohydrate metabolism

Reactions:
  Propenoyl-CoA <=> 3-Hydroxypropionyl-CoA. 3-Hydroxypropionyl-CoA <=> Propenoyl-CoA + H2O (R03045, EC 4.2.1.17). Catalysed by enoyl-CoA hydratase: BADSM9389_21410; 3-hydroxyacyl-CoA dehydrogenase / enoyl-CoA hydratase / 3-hydroxybutyryl-CoA epimerase: fadJ (BADSM9389_12130); 3-hydroxyacyl-CoA dehydrogenase / enoyl-CoA hydratase / 3-hydroxybutyryl-CoA epimerase / enoyl-CoA isomerase: fadB (BADSM9389_39550).
  (Z)-But-2-ene-1,2,3-tricarboxylate <=> (2S,3R)-3-Hydroxybutane-1,2,3-tricarboxylate. (2S,3R)-3-Hydroxybutane-1,2,3-tricarboxylate <=> (Z)-But-2-ene-1,2,3-tricarboxylate + H2O (R04425, EC 4.2.1.99). Catalysed by aconitate hydratase 2 / 2-methylisocitrate dehydratase: BADSM9389_34270; aconitate hydratase A / 2-methylisocitrate dehydratase: BADSM9389_20200.
  (2S,3R)-3-Hydroxybutane-1,2,3-tricarboxylate <=> Succinate. (2S,3R)-3-Hydroxybutane-1,2,3-tricarboxylate <=> Pyruvate + Succinate (R00409, EC 4.1.3.30). Catalysed by isocitrate/methylisocitrate lyase: BADSM9389_39020.
  Propanoyl-CoA <=> Propionyladenylate. Propionyladenylate + CoA <=> AMP + Propanoyl-CoA (R00926, EC 6.2.1.1). Catalysed by acetyl-CoA synthetase: BADSM9389_38520.
  Propionyladenylate <=> Propanoate. ATP + Propanoate <=> Diphosphate + Propionyladenylate (R01354, EC 6.2.1.1). Catalysed by acetyl-CoA synthetase: BADSM9389_38520.
  Propanoyl phosphate <=> Propanoyl-CoA. Propanoyl-CoA + Orthophosphate <=> Propanoyl phosphate + CoA (R00921, EC 2.3.1.8). Catalysed by phosphate acetyltransferase: BADSM9389_12470.
  2-Oxobutanoate <=> Propanoyl-CoA. 2-Oxobutanoate + CoA <=> Propanoyl-CoA + Formate (R06987, EC 2.3.1.54). Catalysed by formate C-acetyltransferase: BADSM9389_07290, BADSM9389_27420.
  Enzyme N6-(dihydrolipoyl)lysine => Enzyme N6-(lipoyl)lysine. Enzyme N6-(dihydrolipoyl)lysine + NAD+ <=> Enzyme N6-(lipoyl)lysine + NADH + H+ (R07618, EC 1.8.1.4). Catalysed by dihydrolipoyl dehydrogenase: lpdA (BADSM9389_34300).
  Propanoate <=> Propanoyl phosphate. ATP + Propanoate <=> ADP + Propanoyl phosphate (R01353, EC 2.7.2.1, 2.7.2.15). Catalysed by acetate kinase: BADSM9389_12480; propionate kinase: BADSM9389_07280.
  beta-Alanine <=> 3-Oxopropanoate. beta-Alanine + 2-Oxoglutarate <=> 3-Oxopropanoate + L-Glutamate (R00908, EC 2.6.1.19). Catalysed by 4-aminobutyrate aminotransferase: BADSM9389_18630; 4-aminobutyrate aminotransferase / (S)-3-amino-2-methylpropionate transaminase / 5-aminovalerate transaminase: gabT (BADSM9389_15190).
  Acetyl-CoA => Malonyl-CoA. ATP + Acetyl-CoA + HCO3- <=> ADP + Orthophosphate + Malonyl-CoA (R00742, EC 6.4.1.2). Catalysed by acetyl-CoA carboxylase, biotin carboxylase subunit: accC (BADSM9389_04260); acetyl-CoA carboxylase carboxyl transferase subunit alpha: accA (BADSM9389_33700); acetyl-CoA carboxylase carboxyl transferase subunit beta: BADSM9389_12300; acetyl-CoA carboxylase biotin carboxyl carrier protein: BADSM9389_04270.
  Succinate <=> Succinyl-CoA. ATP + Succinate + CoA <=> ADP + Orthophosphate + Succinyl-CoA (R00405, EC 6.2.1.5). Catalysed by succinyl-CoA synthetase alpha subunit: BADSM9389_12840; succinyl-CoA synthetase beta subunit: BADSM9389_12830.
  Glycerone phosphate => Methylglyoxal. Glycerone phosphate <=> Methylglyoxal + Orthophosphate (R01016, EC 4.2.3.3). Catalysed by methylglyoxal synthase: BADSM9389_25130, BADSM9389_26900.
  Hydroxyacetone => Propane-1,2-diol. Propane-1,2-diol + NAD+ <=> Hydroxyacetone + NADH + H+ (R10717, EC 1.1.1.6). Catalysed by glycerol dehydrogenase: BADSM9389_40600.
  (S)-Lactaldehyde <=> Methylglyoxal. (S)-Lactaldehyde + NAD+ <=> Methylglyoxal + NADH + H+ (R10715, EC 1.1.1.6). Catalysed by glycerol dehydrogenase: BADSM9389_40600.
